# Cell wall organisation > sporopollenin > biosynthesis > medium-chain fatty acid hydroxylase (DEX2)

Organism: Capsicum annuum
Source: MapMan bin assignment (PLAZA 5.0)

Genes assigned to this bin (1):
- CAN.G537.2

Identifier: 21.8.1.7
Parent bin: Cell wall organisation > sporopollenin > biosynthesis
